# Protein homeostasis > proteolysis > aspartic-type peptidase activities > A1-class protease (Pepsin)

Organism: Digitaria exilis
Source: MapMan bin assignment (PLAZA 5.0)

Genes assigned to this bin (229):
Dexi1A01G0003110 Dexi1A01G0013250 Dexi1A01G0013940 Dexi1A01G0025640 Dexi1A01G0025650 Dexi1A01G0025920 Dexi1A01G0025930 Dexi1A01G0026370 Dexi1B01G0003220 Dexi1B01G0013160 Dexi1B01G0024510 Dexi1B01G0024520 Dexi1B01G0024830 Dexi1B01G0025190 Dexi1B01G0026490 Dexi2A01G0009480 Dexi2A01G0017890 Dexi2A01G0019290 Dexi2A01G0019300 Dexi2A01G0021110 Dexi2A01G0021130 Dexi2A01G0021150 Dexi2A01G0024650 Dexi2A01G0028710 Dexi2A01G0028720
Dexi2A01G0028730 Dexi2A01G0028740 Dexi2A01G0028750 Dexi2A01G0028770 Dexi2A01G0028780 Dexi2A01G0028790 Dexi2A01G0028800 Dexi2A01G0028810 Dexi2A01G0028820 Dexi2A01G0028840 Dexi2A01G0031930 Dexi2A01G0031940 Dexi2A01G0035710 Dexi2B01G0008730 Dexi2B01G0016840 Dexi2B01G0018080 Dexi2B01G0018090 Dexi2B01G0019750 Dexi2B01G0019770 Dexi2B01G0019790 Dexi2B01G0023400 Dexi2B01G0027520 Dexi2B01G0027530 Dexi2B01G0027540 Dexi2B01G0027550
Dexi2B01G0027560 Dexi2B01G0027570 Dexi2B01G0027600 Dexi2B01G0027610 Dexi2B01G0027620 Dexi2B01G0027630 Dexi2B01G0027650 Dexi2B01G0030790 Dexi2B01G0034430 Dexi3A01G0003260 Dexi3A01G0004550 Dexi3A01G0009770 Dexi3A01G0010520 Dexi3A01G0012720 Dexi3A01G0014350 Dexi3A01G0016230 Dexi3A01G0016740 Dexi3A01G0016750 Dexi3A01G0019240 Dexi3A01G0024440 Dexi3A01G0025840 Dexi3A01G0032890 Dexi3A01G0032940 Dexi3A01G0032960 Dexi3B01G0003290
Dexi3B01G0004600 Dexi3B01G0009900 Dexi3B01G0010700 Dexi3B01G0014560 Dexi3B01G0016570 Dexi3B01G0017170 Dexi3B01G0017180 Dexi3B01G0026500 Dexi3B01G0031990 Dexi3B01G0033800 Dexi3B01G0033810 Dexi3B01G0034370 Dexi3B01G0034380 Dexi3B01G0035360 Dexi3B01G0035370 Dexi4A01G0001200 Dexi4A01G0001210 Dexi4A01G0001260 Dexi4A01G0001270 Dexi4A01G0001340 Dexi4A01G0001350 Dexi4A01G0007580 Dexi4A01G0007600 Dexi4A01G0008470 Dexi4A01G0008480
Dexi4A01G0011000 Dexi4A01G0012190 Dexi4A01G0012200 Dexi4A01G0012210 Dexi4A01G0012220 Dexi4A01G0012260 Dexi4A01G0012270 Dexi4A01G0012280 Dexi4A01G0012290 Dexi4A01G0012340 Dexi4A01G0012450 Dexi4A01G0012460 Dexi4A01G0012470 Dexi4A01G0012480 Dexi4A01G0012490 Dexi4A01G0012500 Dexi4A01G0016310 Dexi4A01G0017290 Dexi4A01G0023610 Dexi4B01G0001380 Dexi4B01G0001390 Dexi4B01G0001450 Dexi4B01G0001460 Dexi4B01G0001500 Dexi4B01G0001510
Dexi4B01G0007900 Dexi4B01G0007920 Dexi4B01G0007930 Dexi4B01G0008820 Dexi4B01G0011280 Dexi4B01G0012280 Dexi4B01G0012290 Dexi4B01G0012330 Dexi4B01G0012340 Dexi4B01G0012360 Dexi4B01G0012410 Dexi4B01G0012420 Dexi4B01G0012550 Dexi4B01G0012560 Dexi4B01G0012570 Dexi4B01G0012580 Dexi4B01G0012590 Dexi4B01G0012600 Dexi4B01G0016100 Dexi4B01G0016970 Dexi4B01G0023040 Dexi5A01G0004440 Dexi5A01G0007240 Dexi5A01G0013740 Dexi5A01G0022430
Dexi5A01G0023320 Dexi5A01G0028810 Dexi5A01G0029960 Dexi5A01G0038090 Dexi5A01G0038140 Dexi5B01G0004530 Dexi5B01G0007670 Dexi5B01G0023590 Dexi5B01G0023620 Dexi5B01G0029060 Dexi5B01G0037970 Dexi5B01G0037980 Dexi5B01G0038000 Dexi5B01G0038010 Dexi5B01G0038020 Dexi5B01G0038030 Dexi6A01G0009240 Dexi6A01G0009250 Dexi6A01G0016680 Dexi6A01G0016690 Dexi6B01G0007960 Dexi6B01G0007970 Dexi6B01G0014370 Dexi6B01G0014380 Dexi6B01G0014400
Dexi6B01G0018350 Dexi7A01G0002930 Dexi7A01G0003940 Dexi7A01G0003950 Dexi7A01G0003960 Dexi7A01G0007790 Dexi7A01G0007940 Dexi7A01G0007960 Dexi7A01G0023660 Dexi7B01G0003790 Dexi7B01G0004850 Dexi7B01G0004860 Dexi7B01G0004870 Dexi7B01G0004880 Dexi7B01G0004890 Dexi7B01G0008730 Dexi7B01G0008830 Dexi7B01G0008840 Dexi7B01G0014670 Dexi7B01G0024290 Dexi8A01G0005620 Dexi8A01G0005660 Dexi8A01G0005680 Dexi8A01G0008380 Dexi8A01G0008390
Dexi8A01G0008400 Dexi8A01G0008420 Dexi8A01G0008430 Dexi8A01G0008480 Dexi8A01G0008490 Dexi8A01G0008500 Dexi8A01G0011590 Dexi8A01G0011600 Dexi8A01G0012710 Dexi8A01G0012720 Dexi8B01G0004860 Dexi8B01G0004870 Dexi8B01G0004880 Dexi8B01G0007330 Dexi8B01G0007340 Dexi8B01G0007420 Dexi8B01G0007460 Dexi8B01G0007470 Dexi8B01G0010470 Dexi8B01G0010480 Dexi8B01G0011440 Dexi8B01G0011450 Dexi9A01G0044080 Dexi9B01G0013760 Dexi9B01G0036270
Dexi9B01G0036280 Dexi9B01G0039070 DexiUA01G0005010 DexiUA01G0027730

Identifier: 19.4.3.1
Parent bin: Protein homeostasis > proteolysis > aspartic-type peptidase activities
